Urate degradation in Aquibium carbonis

Class: Purine metabolism. Proteins placed by automatic annotation (unreviewed entries).

Other members. Genes: puuE (EJC49_22850, A0A3S0AN38)
